CDP-diacylglycerol biosynthesis in Pseudozyma flocculosa

Class: Phospholipid metabolism. Proteins placed by automatic annotation (unreviewed entries).

Sub-pathway: CDP-diacylglycerol from sn-glycerol 3-phosphate
Step 3 of 3: phosphatidate cytidylyltransferase (EC 2.7.7.41). Genes: PSFLO_02714 (A0A5C3EYV9)
  a 1,2-diacyl-sn-glycero-3-phosphate + CTP + H(+) = a CDP-1,2-diacyl-sn-glycerol + diphosphate [RHEA:16229]

Not placed at a step:
Other members. Genes: PSFLO_05157 (A0A5C3F6M6)
